Organism: Plasmodium ovale wallikeri. Proteins placed by automatic annotation (unreviewed entries).

Other members. Genes: POVWA1_059740 (A0A1A9A019)

Pathway: polypeptide chain elongation (protein biosynthesis) in Plasmodium ovale wallikeri.
